Protein lipoylation via exogenous pathway in Clostridium argentinense CDC 2741

Class: Protein modification. Proteins placed by automatic annotation (unreviewed entries).

Sub-pathway: protein N(6)-(lipoyl)lysine from lipoate
Step 1 of 2: lipoate--protein ligase (EC 6.3.1.20). Genes: U732_3012 (A0A0C1U3H7)
  L-lysyl-[lipoyl-carrier protein] + (R)-lipoate + ATP = N(6)-[(R)-lipoyl]-L-lysyl-[lipoyl-carrier protein] + AMP + diphosphate + H(+) [RHEA:49288]
